Purine nucleoside salvage in Thauera phenylacetica B4P

Class: Purine metabolism. Proteins placed by automatic annotation (unreviewed entries).

Member: purine-nucleoside phosphorylase (EC 2.4.2.1). Genes: C667_03728 (N7A2E0)
  a purine D-ribonucleoside + phosphate = a purine nucleobase + alpha-D-ribose 1-phosphate [RHEA:19805]
